L-lysine degradation via saccharopine pathway in Rhodobacter xanthinilyticus

Class: Amino-acid degradation. Proteins placed by automatic annotation (unreviewed entries).

Sub-pathway: glutaryl-CoA from L-lysine
Step 6 of 6: dihydrolipoyllysine-residue succinyltransferase (EC 2.3.1.61). Genes: LPB142_03365 (A0A1D9M9I0)
  N(6)-[(R)-dihydrolipoyl]-L-lysyl-[protein] + succinyl-CoA = N(6)-[(R)-S(8)-succinyldihydrolipoyl]-L-lysyl-[protein] + CoA [RHEA:15213]
